Organism: Zoysia japonica ssp. nagirizaki
Source: MapMan bin assignment (PLAZA 5.0)

Arp2/3 polymerization initiation complex (9):
Zjn_sc00004.1.g04230.1.sm.mk, Zjn_sc00013.1.g05070.1.sm.mkhc, Zjn_sc00029.1.g00590.1.sm.mkhc, Zjn_sc00036.1.g00440.1.sm.mkhc, Zjn_sc00037.1.g02450.1.am.mkhc, Zjn_sc00056.1.g02080.1.am.mk, Zjn_sc00066.1.g00830.1.am.mkhc, Zjn_sc00087.1.g00300.1.am.mk, Zjn_sc00569.1.g00010.1.am.mk

SCAR/WAVE ARP2/3-activating complex (11):
Zjn_sc00002.1.g04740.1.sm.mk, Zjn_sc00003.1.g03420.1.sm.mkhc, Zjn_sc00014.1.g08240.1.sm.mkhc, Zjn_sc00026.1.g01430.1.sm.mkhc, Zjn_sc00026.1.g01440.1.am.mk, Zjn_sc00036.1.g01920.1.sm.mkhc, Zjn_sc00043.1.g03740.1.am.mk, Zjn_sc00044.1.g05360.1.am.mk, Zjn_sc00063.1.g02620.1.am.mkhc, Zjn_sc00104.1.g00820.1.am.mkhc, Zjn_sc00133.1.g00280.1.am.mkhc

Profilin nucleation protein (4):
Zjn_sc00011.1.g02810.1.sm.mkhc, Zjn_sc00049.1.g00740.1.sm.mkhc, Zjn_sc00067.1.g03270.1.sm.mkhc, Zjn_sc00029.1.g05340.1.sm.mkhc

Fimbrin factor (3):
Zjn_sc00037.1.g02940.1.sm.mk, Zjn_sc00007.1.g06580.1.sm.mkhc, Zjn_sc00156.1.g00340.1.am.mk

Villin factor (8):
Zjn_sc00004.1.g09300.1.sm.mk, Zjn_sc00008.1.g03480.1.sm.mkhc, Zjn_sc00024.1.g00970.1.sm.mkhc, Zjn_sc00003.1.g00320.1.sm.mk, Zjn_sc00068.1.g00090.1.sm.mkhc, Zjn_sc00110.1.g00250.1.am.mkhc, Zjn_sc00034.1.g01160.1.am.mkhc, Zjn_sc00009.1.g00990.1.sm.mkhc

Formin filament elongation factor activities (14):
Zjn_sc00001.1.g05140.1.sm.mkhc, Zjn_sc00002.1.g11050.1.am.mk, Zjn_sc00004.1.g05830.1.sm.mkhc, Zjn_sc00007.1.g02090.1.sm.mkhc, Zjn_sc00009.1.g03760.1.sm.mkhc, Zjn_sc00015.1.g01470.1.sm.mkhc, Zjn_sc00033.1.g00030.1.am.mk, Zjn_sc00034.1.g04380.1.sm.mkhc, Zjn_sc00037.1.g04130.1.sm.mkhc, Zjn_sc00044.1.g00540.1.sm.mkhc, Zjn_sc00058.1.g00730.1.am.mk, Zjn_sc00101.1.g00520.1.sm.mk, Zjn_sc00121.1.g00260.1.sm.mk, Zjn_sc00228.1.g00130.1.am.mkhc

Capping protein heterodimer (3):
Zjn_sc00044.1.g04480.1.sm.mkhc, Zjn_sc00127.1.g00100.1.sm.mkhc, Zjn_sc00127.1.g00105.1.br

Factor (14):
Zjn_sc00014.1.g08660.1.sm.mkhc, Zjn_sc00105.1.g00490.1.am.mk, Zjn_sc00013.1.g06030.1.sm.mkhc, Zjn_sc00002.1.g08630.1.sm.mkhc, Zjn_sc04407.1.g00010.1.sm.mk, Zjn_sc00013.1.g08580.1.sm.mkhc, Zjn_sc00014.1.g08680.1.sm.mkhc, Zjn_sc00007.1.g09940.1.am.mk, Zjn_sc00060.1.g01750.1.sm.mk, Zjn_sc00003.1.g06660.1.am.mk, Zjn_sc00056.1.g04540.1.am.mk, Zjn_sc00053.1.g00220.1.sm.mk, Zjn_sc00014.1.g06340.1.am.mkhc, Zjn_sc00022.1.g06340.1.am.mk

MapMan bin: Cytoskeleton organisation > microfilament network > actin polymerisation
Identifier: 20.2.2
Parent bin: Cytoskeleton organisation > microfilament network
Child terms with annotated genes: Cytoskeleton organisation > microfilament network > actin polymerisation > Arp2/3 actin polymerization initiation complex (9); Cytoskeleton organisation > microfilament network > actin polymerisation > SCAR/WAVE ARP2/3-activating complex (11); Cytoskeleton organisation > microfilament network > actin polymerisation > profilin actin nucleation protein (4); Cytoskeleton organisation > microfilament network > actin polymerisation > fimbrin actin-crosslinking factor (3); Cytoskeleton organisation > microfilament network > actin polymerisation > villin actin-crosslinking factor (8); Cytoskeleton organisation > microfilament network > actin polymerisation > formin actin filament elongation factor activities (14); Cytoskeleton organisation > microfilament network > actin polymerisation > actin capping protein heterodimer (3); Cytoskeleton organisation > microfilament network > actin polymerisation > actin-depolymerizing factor (ADF) (14)
